Phytohormone action > signalling peptides > NCRP (non-cysteine-rich-peptide) category > DVL/ROT-peptide activity > DVL/RTFL-precursor polypeptide
Malus domestica, MapMan bin assignment (PLAZA 5.0)

Identifier: 11.10.1.6.1
Parent bin: Phytohormone action > signalling peptides > NCRP (non-cysteine-rich-peptide) category > DVL/ROT-peptide activity

Genes assigned to this bin (14):
MD01G1136300, MD16G1048200, MD02G1122600, MD01G1103800, MD03G1087500, MD07G1170600, MD12G1114900, MD09G1171200, MD04G1094700, MD07G1201200, MD02G1062300, MD13G1046500, MD11G1096600, MD09G1083800
